terminal olefins biosynthesis II

Organism: Capsicum annuum
Source: CannuumCyc enzyme list, placed on PMN pathways by enzyme name (computationally predicted pathway/genome database)

Steps:
1. a long-chain fatty acyl-[acyl-carrier protein] + malonyl-CoA + a reduced two electron carrier + H+ => a terminal olefin + 2 CO2 + a soluble [acyl-carrier protein] + coenzyme A + an oxidized electron carrier (EC 2.3.1; RXN-13260)
   enzyme: fatty-acyl-[acp] elongase/decarboxylase, encoded by CA01g10620, CA01g28470

Genes (2): CA01g10620, CA01g28470

Identifier: PWY-7029
Synonyms: 1-alkenes biosynthesis II
Pathway class: Alkene Biosynthesis
Evidence in the reference record: computational

Summary (from the reference record of this pathway):
General Background Organisms produce hydrocarbons of different types by different mechanisms. Several mechanisms have been described for the production of hydrocarbons from fatty acids or their intermediates, including synthesis of alkanes from fatty aldehydes by decarbonylation (see alkane biosynthesis I and alkane biosynthesis II), synthesis of long-chain olefins by head-to head condensation of fatty acids (see for example hentriaconta-3,6,9,12,15,19,22,25,28-nonaene biosynthesis), and production of alkenes from fatty acids by decarboxylation (see terminal olefins biosynthesis I and terminal olefins biosynthesis II). 1-Alkenes are acyclic hydrocarbons with a single carbon-carbon double bond at the very end of the molecule. Terminal olefins are similar, but may contain additional double bonds throughout the molecule. They are natural products that have important industrial applications as both fuels and chemicals. 1-Alkenes have been reported to occur in both prokaryotes eukaryotes, and are produced by several mechanisms. One such mechanism is the decarbonylation of unsaturated fatty aldehydes [PMID 17731762, 3343228]. However, in some cases the alkenes are synthesized by decarboxylation of free fatty acids. Examples are 1-pentadecene in beetles of the genus Tribolium, 1-heptadecene and related higher unsaturated polyenes in plants such as Carthamus tinctorius [PMID 2583180, 3816783], and C23-C33 dienes and trienes in the green microalga Botryococcus braunii BOT88-2. About This Pathway The locations of double bonds and the stereochemistry of the n-alkadienes produced by the green algae Botryococcus braunii BOT88-2 resemble that of oleate, suggesting that oleate is the direct precursor of the n-alkadienes. Oleate is first extended by successive addition of C2 units derived from malonyl Co-A. Once the appropriate chain length is attained, the compound is decarboxylated and released from the complex. This system that has been named the elongation-decarboxylation mechanism. An isomerization system in Botryococcus braunii converts oleate to elaidate, resulting in production of both cis and trans dienes [PMID 12405558]. The cyanobacterium Synechococcus sp. PCC 7002 produces several terminal olefins [PMID 17731762], the major ones being 1-nonadecene and 1,14-nonadecadiene, although 1-octadecene and an unspecified form of octadecadiene are also formed [PMID 21531827]. These terminal olefins are produced from fatty-acyl-[acp] molecules that are one carbon shorter than the olefins in the same elongation-decarboxylation process that has been described in Botryococcus braunii. In Synechococcus sp. PCC 7002 this transformation is catalyzed by a single large polyketide synthase (PKS) that is encoded by the ols gene [PMID 21531827]. The synthase, which includes eight domains, catalyzes the transfer of the activated fatty acyl from a free carrier protein to an internal acyl-carrier protein module. Once loaded, a central extension module adds two carbons from malonyl-coenzyme A to the acyl-substrate (the third carbon is released as a CO2 molecule) and reduces the β-keto group to a β-hydroxyl. The β-hydroxyl group is activated via sulfation, and subsequently dehydrated, decarboxylated, and finally cleaved off as a terminal olefin [PMID 21531827].
